Organism: Homo sapiens
Evidence: text mining, prediction, high-throughput screens or automatic expansion of pathway diagrams; not curated as such by hand

Text-mined or predicted regulation:
- Transcription factors without a cited paper, each regulates transcription of [this gene product]: AHR, BMAL1, CLOCK, ERG, ESRRA, ETV1, HOXA9, KLF3, POU4F2, POU5F1, SIX2, SPIB, ZNF143, ZNF24 [ReMap, DoRothEA confidence D]; CEBPA [HOCOMOCO, JASPAR, PAZAR, DoRothEA confidence C]; CTCF, TFAP2C [PAZAR, ReMap, DoRothEA confidence B]; E2F1, EGR1, ETS1, FOS, FOXA1, GATA2, GATA3, HNF4A, PRDM14, RUNX1, SOX2, STAT1 [PAZAR, DoRothEA confidence D]; SPI1 [JASPAR, ReMap, DoRothEA confidence C]; TFAP4 [HOCOMOCO, ReMap, DoRothEA confidence C]

Target: SRGAP3
Identifier: O43295
Protein name: SLIT-ROBO Rho GTPase-activating protein 3